Model Exported from COBRA Toolbox (Chao-NNU/Pan-genome-sacle-metabolic-model-of-Aspergillus): Exchange and demand reactions
Organism: Aspergillus coremiiformis
289 reactions.

Boundary reactions, mitochondrion, leaves the system: cardiolipin 1 g (monounsaturated).
Boundary reactions, extracellular, leaves the system: (4-hydroxyphenyl)acetate; 8-amino-7-oxononanoic acid zwitterion; indole-3-acetate; inosine; sphingosine(1+); trimethylamine; uridine; xanthosine; butyrate; decanoate; dodecanoate; (9Z,12Z,15Z)-alpha-linolenate; S-adenosyl-4-methylthio-2-oxobutanoate; docosaprenyl diphosphate; heme O; octanoate; pseudouridine; guaiacol; putrescine; ceramide D (C26); benzene-1,2,4-triol; meso-butane-2,3-diol; 2-oxobutanoate; 3-hydroxybenzoate; 4-aminobutanoate; ethyl acetate; N-acetyl-D-glucosamine; (R,R)-butane-2,3-diol; carbon dioxide; ent-kaurene; ethylene glycol; D-fructose; glycolaldehyde; D-glucopyranuronate; itaconate(2-); kynurenate; D-mannose; D-mannitol; nicotinate; adenosine 3',5'-bismonophosphate(4-); propionate; (-)-quinate; D-ribitol; D-sorbitol; L-sorbopyranose; alpha,alpha-trehalose; 2-dehydro-D-gluconate; diphosphate(3-); hexadecanal; N-acetyl-L-glutamate(2-); (1->3)-beta-D-glucan; xylan; (2-hydroxyphenyl)acetate; adenine; adenosine; beta-alanine zwitterion; L-argininium; L-asparagine zwitterion; L-aspartate; cellulose; citrate(3-); CMP(2-); 2'-deoxyadenosine; 2'-deoxycytidine; 2'-deoxyguanosine; 2'-deoxyinosine; FMN(3-); fumarate(2-); L-glutamine zwitterion; glycine betaine; guanosine; guanine; L-histidine zwitterion; hydroquinone; hypoxanthine; alpha-lactose; L-cysteate(1-); L-lysinium; L-ornithinium(1+); orotate; oxalate(2-); phenylacetate; phosphonatoenolpyruvate; L-phenylalanine zwitterion; keto-phenylpyruvate; (R)-pantothenate; pyridoxaminium(1+); pyridoxal; pyridoxine; pyruvate; riboflavin(1-); spermine(4+); succinate(2-); L-tryptophan zwitterion; L-tyrosine zwitterion; UMP(2-); Uracil; (S)-lactate; isocitric acid; (R)-lactate; (9Z)-hexadecenoate; (9Z)-oleate; behenate; arachidate; palmitate; (9Z)-myristoleate; stearate; (9Z,12Z)-linoleate; tetradecanoate; cerotate; lignocerate; biotinate; L-methionine zwitterion; torulene; 9xi-episterol; ergosterol; lanosterol; fecosterol; zymosterol ester; ergosterol ester; episterol ester; fecosterol ester; lanosterol ester; lycopene; fumiquinazoline D; folate(2-); tetrahydropteroyl di-L-glutamate; neurosporaxanthin; 2,5-furandimethanol; 3-methyl-2-butenal; D-alanine zwitterion; D-aspartate zwitterion; chitosan; phytosphingosine(1+); oxaloacetate(2-); sphingomyelin 26; sphingomyelin 24; ceramide D (C24); 8-Methoxykynurenate; 2,3-dihydroxybenzoate; salicyl alcohol; 2-methylbutyl acetate; 2-methylbutanal; 2-methylbutan-1-ol; 2-methylpropanal; 3,4-dihydroxybenzoate; 3-carboxy-3-hydroxy-4-methylpentanoate; (S)-3-methyl-2-oxopentanoate; 3-methylthiopropanal; 4-ammoniobutanal.
Boundary reactions, extracellular, leaves the system: 4-hydroxybenzoate; (4-hydroxyphenyl)acetaldehyde; 5-amino-4-oxopentanoate; D-arabinitol; acetoacetate; acetaldehyde; acetamide; acetate; (R)-acetoin; gamma-Amino-gamma-cyanobutanoate; alpha-D-galactosyl-(1->3)-1D-myo-inositol; agmatinium(2+); 2-oxoglutarate; L-alanine zwitterion; hexadecane; urea-1-carboxylate; allantoin; allantoate; S-adenosyl-L-methionine zwitterion; alpha-aminopropionitrile; arbutin; betaine aldehyde; 3-beta-D-galactosyl-sn-glycerol; Catechol; Chitin monomer; cholesterol ester; cholesterol; choline; L-citrulline zwitterion; L-cystathionine dizwitterion; dihydroxyacetone; N,N-dimethylethanolamine; N,N-dimethylglycine zwitterion; dTTP(4-); epimelibiose; ethanolaminium(1+); ethanol; formate; formamide; sn-glycero-3-phosphocholine; D-galactopyranose; D-glucosamine(1+); L-glutamate; glyoxylate; Glycogen C6H10O5; D-glycerate; glycerol; glycine zwitterion; reduced glutathione; homogentisate; 5-hydroxymethylfurfural; D-ribulose; isoamyl acetate; isoamylol; isobutyl acetate; isobutanol; indol-3-ylacetaldehyde; L-iditol; myo-inositol; L-leucine zwitterion; maltotriose; melibiitol; methanol; N-methylethanolamine; methionol; (S)-methylmalonate semialdehyde; nitrite; nitrate; 5-oxo-L-prolinate; phenylacetaldehyde; 2-phenylacetamide; cellobiose; (S)-3-hydroxyisobutyrate; ammonioacetaldehyde; 2-phenylethanaminium; phenylglyoxylate; Phenol; L-rhamnono-1,4-lactone; L-rhamnonate; D-ribose; L-rhamnose; N-ribosylnicotinamide; salicin; sarcosine zwitterion; L-serine zwitterion; sulfite; geranylgeranyl diphosphate(3-); sucrose; succinicate semialdehyde(1-); taurine zwitterion; thiamine(1+); L-threonine zwitterion; tyraminium(1+); Urea; L-valine zwitterion; vanillate; D-xylose; xylitol; D-xylulose; zymosterol; (S)-malate; 2-phosphonato-D-glycerate(3-); GMP(2-); alpha-D-glucosamine 6-phosphate; carbamoyl phosphate(2-); choline phosphate(1-); alpha-D-glucose 1-phosphate(2-); alpha-D-glucose 6-phosphate(2-); alpha-D-mannose 6-phosphate(2-); trans-4-coumarate(1-); L-cysteine zwitterion; sphinganine(1+); Urate C5H4N4O3; methylammonium; L-homoserine zwitterion; L-isoleucine zwitterion; maltose; L-proline zwitterion; 2-deoxy-D-ribose 5-phosphate; hexanoate; alpha-D-mannose 1-phosphate(2-); dTMP(2-); cytosine.
Boundary reactions, cytosol, leaves the system: ash 1 g; biomass 1 gDCW; phosphatidate 1 g (monounsaturated); Phosphocholine 1 g (monounsaturated); phosphatidylethanolamine 1 g (monounsaturated); phospholipid 1 g.
Boundary reactions, extracellular, both ways: ash 1 g; hydrogenphosphate; iron(2+); alpha-D-glucose; water; ammonium; dioxygen; sulfate; H+.